MapMan bin: DNA damage response > nucleotide excision repair (NER) > multi-functional TFIIh complex > CAK kinase module > scaffolding subunit TFB3
Species: Miscanthus sinensis
Database: MapMan bin assignment (PLAZA 5.0)
Identifier: 14.6.3.1.1
Parent bin: DNA damage response > nucleotide excision repair (NER) > multi-functional TFIIh complex > CAK kinase module

Genes assigned to this bin (3):
- Misin13G176000
- Misin18G081500
- Misin07G239400
